A KEGG organism pathway
Organism: Neisseria flavescens (Prokaryotes > Bacteria > Betaproteobacteria > Neisseria)
Genes are placed on KEGG's reference pathway by orthology. The organism may not use every step.

## Reaction sequence 1 (genes listed for only part of it)
1) GTP => 2,5-Diamino-6-(5-phospho-D-ribosylamino)pyrimidin-4(3H)-one. GTP + 4 H2O <=> Formate + 2,5-Diamino-6-(5-phospho-D-ribosylamino)pyrimidin-4(3H)-one + 2 Orthophosphate (R00425, EC 3.5.4.25). Catalysed by GTP cyclohydrolase II: ribA (FAH67_06090); 3,4-dihydroxy 2-butanone 4-phosphate synthase / GTP cyclohydrolase II: ribB (FAH67_02145).
2) 2,5-Diamino-6-(5-phospho-D-ribosylamino)pyrimidin-4(3H)-one => 5-Amino-6-(5'-phosphoribosylamino)uracil. 2,5-Diamino-6-(5-phospho-D-ribosylamino)pyrimidin-4(3H)-one + H2O <=> 5-Amino-6-(5'-phosphoribosylamino)uracil + Ammonia (R03459, EC 3.5.4.26). Catalysed by diaminohydroxyphosphoribosylaminopyrimidine deaminase / 5-amino-6-(5-phosphoribosylamino)uracil reductase: ribD (FAH67_11230).
3) 5-Amino-6-(5'-phosphoribosylamino)uracil => 5-Amino-6-(5'-phospho-D-ribitylamino)uracil. 5-Amino-6-(5'-phospho-D-ribitylamino)uracil + NADP+ <=> 5-Amino-6-(5'-phosphoribosylamino)uracil + NADPH + H+ (R03458, EC 1.1.1.193). Catalysed by diaminohydroxyphosphoribosylaminopyrimidine deaminase / 5-amino-6-(5-phosphoribosylamino)uracil reductase: ribD.
4) 5-Amino-6-(5'-phospho-D-ribitylamino)uracil => 5-Amino-6-(1-D-ribitylamino)uracil. Reaction R07280. No gene is listed for this step.
5) New starting compound: D-Ribulose 5-phosphate => L-3,4-Dihydroxybutan-2-one 4-phosphate. D-Ribulose 5-phosphate <=> L-3,4-Dihydroxybutan-2-one 4-phosphate + Formate (R07281, EC 4.1.99.12). Catalysed by 3,4-dihydroxy 2-butanone 4-phosphate synthase / GTP cyclohydrolase II: ribB.
6) 5-Amino-6-(1-D-ribitylamino)uracil + L-3,4-Dihydroxybutan-2-one 4-phosphate => 6,7-Dimethyl-8-(D-ribityl)lumazine. 5-Amino-6-(1-D-ribitylamino)uracil + L-3,4-Dihydroxybutan-2-one 4-phosphate <=> 6,7-Dimethyl-8-(D-ribityl)lumazine + 2 H2O + Orthophosphate (R04457, EC 2.5.1.78). Catalysed by 6,7-dimethyl-8-ribityllumazine synthase: FAH67_06710.
7) 6,7-Dimethyl-8-(D-ribityl)lumazine => Riboflavin. 2 6,7-Dimethyl-8-(D-ribityl)lumazine <=> Riboflavin + 5-Amino-6-(1-D-ribitylamino)uracil (R00066, EC 2.5.1.9). Catalysed by riboflavin synthase: FAH67_05000.
8) Riboflavin => FMN. ATP + Riboflavin <=> ADP + FMN (R00549, EC 2.7.1.26). Catalysed by riboflavin kinase / FMN adenylyltransferase: ribF (FAH67_05595).
9) FMN => FAD. ATP + FMN <=> Diphosphate + FAD (R00161, EC 2.7.7.2). Catalysed by riboflavin kinase / FMN adenylyltransferase: ribF.

## Further reactions
* FMN => Reduced FMN. Reduced FMN + NAD+ <=> FMN + NADH + H+ (R05705, EC 1.5.1.36). Catalysed by flavin reductase (NADH): hpaC (FAH67_11135).
* Dimethylallyl phosphate + Reduced FMN => Prenylated FMNH2. Dimethylallyl phosphate + Reduced FMN <=> Prenylated FMNH2 + Orthophosphate (R11225, EC 2.5.1.129). Catalysed by flavin prenyltransferase: FAH67_08435.
* Riboflavin => Reduced riboflavin. Reduced riboflavin + NAD+ <=> Riboflavin + NADH + H+ (R09750, EC 1.5.1.36). Catalysed by flavin reductase (NADH): hpaC.
* FAD => FADH2. FADH2 + NAD+ <=> FAD + NADH + H+ (R09748, EC 1.5.1.36). Catalysed by flavin reductase (NADH): hpaC.
* Dimethylallyl diphosphate => Dimethylallyl phosphate. Dimethylallyl diphosphate + H2O <=> Dimethylallyl phosphate + Orthophosphate (R12896, EC 3.6.1.-). Catalysed by ADP-ribose diphosphatase: FAH67_05325.

Name of this pathway: Riboflavin metabolism - Neisseria flavescens
KEGG pathway nfv00740
Class: Metabolism > Metabolism of cofactors and vitamins
